Organism: Gluconobacter aidae. Proteins placed by automatic annotation (unreviewed entries).

Member: glutathione gamma-glutamate hydrolase (EC 3.4.19.13); gamma-glutamyltransferase (EC 2.3.2.2). Genes: ggt (GFJ39_03940, A0A7X1SPK3)
  an S-substituted glutathione + H2O = an S-substituted L-cysteinylglycine + L-glutamate [RHEA:59468]
  an N-terminal (5-L-glutamyl)-[peptide] + an alpha-amino acid = 5-L-glutamyl amino acid + an N-terminal L-alpha-aminoacyl-[peptide] [RHEA:23904]
  glutathione + H2O = L-cysteinylglycine + L-glutamate [RHEA:28807]

Pathway: glutathione metabolism (sulfur metabolism) in Gluconobacter aidae.
